AGORA2 Lactobacillus siliginis DSM 22696: Peptide metabolism
Organism: Lactobacillus siliginis DSM 22696
18 reactions and 3 genes.
Reactions are grouped by the subsystem they have in other AGORA2 strains.

reaction | equation | compartment | EC | gene rule | PMID
Hydrolysis of L-alanyl-L-aspartate | L-alanyl-L-aspartate + H2O <-> L-alanine + L-aspartate | cytoplasm | 3.4.11.23 | Lactobacillus_siliginis_DSM_22696__.RAST.CDS.1787 or Lactobacillus_siliginis_DSM_22696__.RAST.CDS.174 or Lactobacillus_siliginis_DSM_22696__.RAST.CDS.763 | -
Hydrolysis of L-alanyl-L-glutamine | L-alanyl-L-glutamine + H2O <-> L-alanine + L-glutamine | cytoplasm | 3.4.11.23 | Lactobacillus_siliginis_DSM_22696__.RAST.CDS.1787 or Lactobacillus_siliginis_DSM_22696__.RAST.CDS.174 or Lactobacillus_siliginis_DSM_22696__.RAST.CDS.763 | -
Hydrolysis of L-alanyl-L-glutamate | L-alanyl-L-glutamate + H2O <-> L-alanine + L-glutamate | cytoplasm | 3.4.11.23 | Lactobacillus_siliginis_DSM_22696__.RAST.CDS.174 or Lactobacillus_siliginis_DSM_22696__.RAST.CDS.1787 or Lactobacillus_siliginis_DSM_22696__.RAST.CDS.763 | -
Hydrolysis of L-alanylglycine | L-alanylglycine + H2O <-> L-alanine + Glycine | cytoplasm | 3.4.11.23 | Lactobacillus_siliginis_DSM_22696__.RAST.CDS.174 or Lactobacillus_siliginis_DSM_22696__.RAST.CDS.1787 or Lactobacillus_siliginis_DSM_22696__.RAST.CDS.763 | -
Hydrolysis of L-alanyl-L-histidine | L-alanyl-L-histidine + H2O <-> L-alanine + L-histidine | cytoplasm | 3.4.11.23 | Lactobacillus_siliginis_DSM_22696__.RAST.CDS.174 or Lactobacillus_siliginis_DSM_22696__.RAST.CDS.1787 or Lactobacillus_siliginis_DSM_22696__.RAST.CDS.763 | -
Hydrolysis of L-alanyl-L-leucine | L-alanyl-L-leucine + H2O <-> L-alanine + L-leucine | cytoplasm | 3.4.11.23 | Lactobacillus_siliginis_DSM_22696__.RAST.CDS.174 or Lactobacillus_siliginis_DSM_22696__.RAST.CDS.1787 or Lactobacillus_siliginis_DSM_22696__.RAST.CDS.763 | -
Hydrolysis of L-alanyl-L-threonine | L-alanyl-L-threonine + H2O <-> L-alanine + L-threonine | cytoplasm | 3.4.11.23 | Lactobacillus_siliginis_DSM_22696__.RAST.CDS.1787 or Lactobacillus_siliginis_DSM_22696__.RAST.CDS.174 or Lactobacillus_siliginis_DSM_22696__.RAST.CDS.763 | -
Hydrolysis of L-methionyl-L-alanine | H2O + L-methionyl-L-alanine <-> L-alanine + L-methionine | cytoplasm | 3.4.11.23 | Lactobacillus_siliginis_DSM_22696__.RAST.CDS.1787 or Lactobacillus_siliginis_DSM_22696__.RAST.CDS.174 or Lactobacillus_siliginis_DSM_22696__.RAST.CDS.763 | -
Hydrolysis of Glycyl-L-methionine | Glycyl-L-methionine + H2O <-> Glycine + L-methionine | cytoplasm | 3.4.11.23 | Lactobacillus_siliginis_DSM_22696__.RAST.CDS.1787 or Lactobacillus_siliginis_DSM_22696__.RAST.CDS.174 or Lactobacillus_siliginis_DSM_22696__.RAST.CDS.763 | -
Hydrolysis of Glycyl-L-asparagine | Glycyl-L-asparagine + H2O <-> L-asparagine + Glycine | cytoplasm | 3.4.11.23 | Lactobacillus_siliginis_DSM_22696__.RAST.CDS.1787 or Lactobacillus_siliginis_DSM_22696__.RAST.CDS.174 or Lactobacillus_siliginis_DSM_22696__.RAST.CDS.763 | -
Hydrolysis of Glycyl-L-aspartate | Glycyl-L-aspartate + H2O <-> L-aspartate + Glycine | cytoplasm | 3.4.11.23 | Lactobacillus_siliginis_DSM_22696__.RAST.CDS.174 or Lactobacillus_siliginis_DSM_22696__.RAST.CDS.1787 or Lactobacillus_siliginis_DSM_22696__.RAST.CDS.763 | -
Hydrolysis of Glycyl-L-glutamine | Glycyl-L-glutamine + H2O <-> L-glutamine + Glycine | cytoplasm | 3.4.11.23 | Lactobacillus_siliginis_DSM_22696__.RAST.CDS.174 or Lactobacillus_siliginis_DSM_22696__.RAST.CDS.1787 or Lactobacillus_siliginis_DSM_22696__.RAST.CDS.763 | -
Hydrolysis of Glycyl-L-glutamate | Glycyl-L-glutamate + H2O <-> L-glutamate + Glycine | cytoplasm | 3.4.11.23 | Lactobacillus_siliginis_DSM_22696__.RAST.CDS.1787 or Lactobacillus_siliginis_DSM_22696__.RAST.CDS.174 or Lactobacillus_siliginis_DSM_22696__.RAST.CDS.763 | -
Hydrolysis of Glycylleucine | Glycylleucine + H2O <-> Glycine + L-leucine | cytoplasm | 3.4.11.2 | Lactobacillus_siliginis_DSM_22696__.RAST.CDS.174 or Lactobacillus_siliginis_DSM_22696__.RAST.CDS.1787 or Lactobacillus_siliginis_DSM_22696__.RAST.CDS.763 | -
Hydrolysis of Glycylphenylalanine | Glycylphenylalanine + H2O <-> Glycine + L-phenylalanine | cytoplasm | 3.4.11.2 | Lactobacillus_siliginis_DSM_22696__.RAST.CDS.174 or Lactobacillus_siliginis_DSM_22696__.RAST.CDS.1787 or Lactobacillus_siliginis_DSM_22696__.RAST.CDS.763 | -
Hydrolysis of Prolylglycine | Glycylproline + H2O <-> Glycine + L-proline | cytoplasm | 3.4.13.18 | Lactobacillus_siliginis_DSM_22696__.RAST.CDS.1787 or Lactobacillus_siliginis_DSM_22696__.RAST.CDS.174 or Lactobacillus_siliginis_DSM_22696__.RAST.CDS.763 | -
Hydrolysis of Glycyl-L-tyrosine | Glycyl-L-tyrosine + H2O <-> Glycine + L-tyrosine | cytoplasm | 3.4.11.23 | Lactobacillus_siliginis_DSM_22696__.RAST.CDS.174 or Lactobacillus_siliginis_DSM_22696__.RAST.CDS.1787 or Lactobacillus_siliginis_DSM_22696__.RAST.CDS.763 | -
Gly-Cys aminopeptidase | Gly-Cys + H2O -> L-cysteine + Glycine | cytoplasm | - | Lactobacillus_siliginis_DSM_22696__.RAST.CDS.1787 or Lactobacillus_siliginis_DSM_22696__.RAST.CDS.174 or Lactobacillus_siliginis_DSM_22696__.RAST.CDS.763 | -

Genes: Lactobacillus_siliginis_DSM_22696__.RAST.CDS.1787, Lactobacillus_siliginis_DSM_22696__.RAST.CDS.174, Lactobacillus_siliginis_DSM_22696__.RAST.CDS.763